# Acarbose and validamycin biosynthesis - Turicibacter sanguinis
KEGG pathway tsg00525
Organism: Turicibacter sanguinis (Prokaryotes > Bacteria > other Bacillota > Turicibacter)
Derived from the reference map by orthology, which does not show that the pathway is active here.
Class: Metabolism > Biosynthesis of other secondary metabolites

Reactions
* Acarbose => Acarbose 7IV-phosphate. ATP + Acarbose <=> ADP + Acarbose 7IV-phosphate (R11184, EC 2.7.1.187). Catalysed by acarbose 7IV-phosphotransferase: HLK68_06310.
* dTDP-glucose => dTDP-4-oxo-6-deoxy-D-glucose. dTDP-glucose <=> dTDP-4-oxo-6-deoxy-D-glucose + H2O (R06513, EC 4.2.1.46). Catalysed by dTDP-glucose 4,6-dehydratase: rfbB (HLK68_12765).
